Chromatin organisation > post-translational histone modification > histone phosphorylation > protein kinase (Haspin)
Durio zibethinus, MapMan bin assignment (PLAZA 5.0)

Identifier: 12.3.5.3
Parent bin: Chromatin organisation > post-translational histone modification > histone phosphorylation

Genes assigned to this bin (1):
- Duzib177G0418
